Pyridoxine 5'-phosphate biosynthesis in Dissulfurispira thermophila

Class: Cofactor biosynthesis. Proteins placed by automatic annotation (unreviewed entries).

Sub-pathway: pyridoxine 5'-phosphate from D-erythrose 4-phosphate
Step 5 of 5: pyridoxine 5'-phosphate synthase (EC 2.6.99.2). Genes: pdxJ (JZK55_10660, A0A7G1H0A8)
  3-amino-2-oxopropyl phosphate + 1-deoxy-D-xylulose 5-phosphate = pyridoxine 5'-phosphate + phosphate + 2 H2O + H(+) [RHEA:15265]
